Phosphatidylglycerol biosynthesis in Capitella teleta

Class: Phospholipid metabolism. Proteins placed by automatic annotation (unreviewed entries).

Sub-pathway: phosphatidylglycerol from CDP-diacylglycerol
Step 1 of 2: CDP-diacylglycerol--glycerol-3-phosphate 1-phosphatidyltransferase (EC 2.7.8.5). Genes: CapteG115742 (R7UTI6)
  a CDP-1,2-diacyl-sn-glycerol + sn-glycerol 3-phosphate = a 1,2-diacyl-sn-glycero-3-phospho-(1'-sn-glycero-3'-phosphate) + CMP + H(+) [RHEA:12593]
